One subsystem of EMBL GEMs Tessaracoccus oleiagri CGMCC 1 9159, a genome-scale metabolic model of Tessaracoccus oleiagri CGMCC 1 9159: 6 reactions and 10 genes.
The model file names no subsystems; reactions are grouped by the subsystem or pathway that their identifiers have in BiGG, VMH, KEGG or MetaCyc, so a group may be only a fragment of its pathway.

1. Isobutyryl-CoA mutase, EC 5.4.99.13
   Butanoyl-CoA <=> Isobutyryl-CoA  (cytosol)

2. Inositol 2-dehydrogenase, EC 1.1.1.18
   Myo-Inositol + NAD+ => H+ + NADH + 2-Inosose  (cytosol)
   Genes: WP_093247866.1 or WP_093248720.1 or WP_093249006.1

3. 3-oxoacid CoA-transferase (Succinyl-CoA: acetoacetate), EC 2.8.3.5
   Acetoacetate + Succinyl-CoA => Acetoacetyl-CoA + Succinate  (cytosol)
   Genes: WP_093250963.1 and WP_093250968.1

4. Fumarate reductase / succinate dehydrogenase (irreversible) (periplasmic, membrane potential dissipating)
   Menaquinone 8 [cytosol] + Succinate [cytosol] + 2 H+ [periplasm] => Fumarate [cytosol] + 2 H+ [cytosol] + Menaquinol 8 [cytosol]
   Genes: WP_093249717.1 and WP_093249718.1 and WP_093249719.1

5. Pyruvate synthase
   CoA + Pyruvate + Ferredoxin (oxidized form 4:2) => Acetyl-CoA + CO2 + H+ + Ferredoxin (reduced form 4:2)  (cytosol)
   Genes: WP_093250656.1

6. Pyruvate,phosphate dikinase., EC 2.7.9.1
   ATP + Phosphate + Pyruvate => AMP + H+ + Phosphoenolpyruvate + Diphosphate  (cytosol)
   Genes: WP_093251427.1

Genes: WP_093249717.1, WP_093249718.1, WP_093249719.1, WP_093247866.1, WP_093248720.1, WP_093249006.1, WP_093250963.1, WP_093250968.1, WP_093250656.1, WP_093251427.1

Subsystem: Central Metabolism